Tetrahydrofolate biosynthesis in Flavobacterium zepuense

Class: Cofactor biosynthesis. Proteins placed by automatic annotation (unreviewed entries).

Sub-pathway: 2-amino-4-hydroxy-6-hydroxymethyl-7,8-dihydropteridine diphosphate from 7,8-dihydroneopterin triphosphate
Step 3 of 4: dihydroneopterin aldolase (EC 4.1.2.25). Genes: folB (FMM05_18470, A0A552UVB7)
  7,8-dihydroneopterin = 6-hydroxymethyl-7,8-dihydropterin + glycolaldehyde [RHEA:10540]

Sub-pathway: 7,8-dihydrofolate from 2-amino-4-hydroxy-6-hydroxymethyl-7,8-dihydropteridine diphosphate and 4-aminobenzoate
Step 1 of 2: dihydropteroate synthase (EC 2.5.1.15). Genes: folP (FMM05_15185, A0A552UXT2)
  (7,8-dihydropterin-6-yl)methyl diphosphate + 4-aminobenzoate = 7,8-dihydropteroate + diphosphate [RHEA:19949]

Sub-pathway: 5,6,7,8-tetrahydrofolate from 7,8-dihydrofolate
Step 1 of 1: dihydrofolate reductase (EC 1.5.1.3). Genes: FMM05_03285 (A0A552V7H6)
  (6S)-5,6,7,8-tetrahydrofolate + NADP(+) = 7,8-dihydrofolate + NADPH + H(+) [RHEA:15009]

Not placed at a step:
Other members. Genes: folK (FMM05_04220, A0A552V7Z6)
